One subsystem of EMBL GEMs Fischerella thermalis PCC 7521, a genome-scale metabolic model of Fischerella thermalis PCC 7521: 3 reactions and 3 genes.
The model file names no subsystems; reactions are grouped by the subsystem or pathway that their identifiers have in BiGG, VMH, KEGG or MetaCyc, so a group may be only a fragment of its pathway.

1. ACP1 FMN, EC 3.1.3.2
   FMN + H2O -> Phosphate + Riboflavin  (cytosol)
   Genes: surE [WP_026086428_1]

2. GTP cyclohydrolase II
   GTP + 3 H2O -> Formate + 2 H+ + Diphosphate + 2 5 Diamino 6 hydroxy 4 5 phosphoribosylamino pyrimidine  (cytosol)
   Genes: ribBA [WP_009454277_1]

3. Diaminohydroxyphosphoribosylaminopyrimidine deaminase
   H+ + H2O + 2 5 Diamino 6 hydroxy 4 5 phosphoribosylamino pyrimidine -> 5-Amino-6-(5'-phosphoribosylamino)uracil + Ammonium  (cytosol)
   Genes: ribD [WP_009458024_1]

Genes: surE, ribD, ribBA

Subsystem: Riboflavin metabolism